One subsystem of Path2Models BMID000000141923, a genome-scale metabolic model of Wolbachia sp. subsp. Drosophila simulans (strain wRi): 22 reactions and 24 genes.
The model assigns no subsystems; reactions are grouped by the KEGG pathway of their KEGG reaction, so a group may be only a fragment of its pathway. Arrows are two-way because the pipeline did not curate directions.

1. D-fructose-1,6-bisphosphate D-glyceraldehyde-3-phosphate-lyase (glycerone-phosphate-forming), EC 4.1.2.13
   D-fructofuranose 1,6-bisphosphate(4-) <=> D-glyceraldehyde 3-phosphate + glycerone phosphate  (intracellular)
   Genes: WRi_012130 or MetaCyc_GHAN_1145_MONOMER

2. D-glyceraldehyde-3-phosphate:NAD+ oxidoreductase (phosphorylating), EC 1.2.1.12, 1.2.1.13, 1.2.1.59
   H(+) + NADH(2-) + 3-phosphonato-D-glyceroyl phosphate(4-) <=> D-glyceraldehyde 3-phosphate + NAD(+) + phosphate  (intracellular)
   Genes: WRi_002690

3. D-glyceraldehyde-3-phosphate aldose-ketose-isomerase, EC 5.3.1.1
   glycerone phosphate <=> D-glyceraldehyde 3-phosphate  (intracellular)
   Genes: WRi_001590 or MetaCyc_GHAN_147_MONOMER

4. D-glyceraldehyde-3-phosphate:NADP+ oxidoreductase (phosphorylating), EC 1.2.1.13, 1.2.1.59
   H(+) + 3-phosphonato-D-glyceroyl phosphate(4-) + NADPH <=> NADP(+) + D-glyceraldehyde 3-phosphate + phosphate  (intracellular)
   Genes: WRi_002690 or MetaCyc_GHAN_247_MONOMER

5. D-glyceraldehyde 3-phosphate:NADP+ oxidoreductase, EC 1.2.1.9
   H2O + NADP(+) + D-glyceraldehyde 3-phosphate <=> 2 H(+) + 3-phospho-D-glycerate + NADPH  (intracellular)
   Genes: MetaCyc_GHAN_247_MONOMER

6. 2-Phospho-D-glycerate 2,3-phosphomutase, EC 5.4.2.1, 5.4.2.4
   3-phospho-D-glycerate <=> 2-phospho-D-glycerate  (intracellular)
   Genes: WRi_008330 or MetaCyc_GHAN_785_MONOMER

7. 2-phospho-D-glycerate hydro-lyase (phosphoenolpyruvate-forming), EC 4.2.1.11
   H2O + phosphoenolpyruvate <=> 2-phospho-D-glycerate  (intracellular)
   Genes: WRi_002510 or MetaCyc_GHAN_230_MONOMER

8. ATP:3-phospho-D-glycerate 1-phosphotransferase, EC 2.7.2.3
   3-phosphonato-D-glyceroyl phosphate(4-) + ADP <=> 3-phospho-D-glycerate + ATP  (intracellular)
   Genes: WRi_011430 or MetaCyc_GHAN_1077_MONOMER

9. enzyme N6-(dihydrolipoyl)lysine:NAD+ oxidoreductase, EC 1.8.1.4
   H(+) + NADH(2-) + Enzyme N6-(lipoyl)lysine <=> dihydrolipoylprotein + NAD(+)  (intracellular)
   Genes: WRi_004760 or WRi_007260 or WRi_003570 or WRi_013360 or WRi_002920 or WRi_003250 or WRi_011520

10. acetyl-CoA:enzyme N6-(dihydrolipoyl)lysine S-acetyltransferase, EC 2.3.1.12
   dihydrolipoylprotein + acetyl-CoA(4-) <=> CoA + [Dihydrolipoyllysine-residue acetyltransferase] S-acetyldihydrolipoyllysine  (intracellular)
   Genes: WRi_011520 or WRi_002920 or WRi_003250 or WRi_004760 or WRi_007260

11. R03270, EC 1.2.4.1
   H(+) + [Dihydrolipoyllysine-residue acetyltransferase] S-acetyldihydrolipoyllysine + Thiamine diphosphate <=> 2-Hydroxyethyl-ThPP + Enzyme N6-(lipoyl)lysine  (intracellular)
   Genes: WRi_002920 or WRi_003250 or WRi_004760 or WRi_007260 or WRi_011520

12. pyruvate:thiamin diphosphate acetaldehydetransferase (decarboxylating), EC 1.2.4.1, 2.2.1.6, 4.1.1.1
   H(+) + H(+) + pyruvate + Thiamine diphosphate <=> CO(2) + 2-Hydroxyethyl-ThPP  (intracellular)
   Genes: WRi_002920 or WRi_003250 or WRi_004760 or WRi_007260 or WRi_011520 or MetaCyc_GHAN_270_MONOMER

13. pyruvate:ferredoxin 2-oxidoreductase (CoA-acetylating), EC 1.2.7.-, 1.2.7.1
   H(+) + CO(2) + reduced ferredoxin + acetyl-CoA(4-) <=> CoA + oxidized ferredoxin + pyruvate  (intracellular)
   Genes: WRi_002920 or WRi_003250 or WRi_004760 or WRi_007260 or WRi_011520

14. ATP:pyruvate 2-O-phosphotransferase, EC 2.7.1.40
   pyruvate + ATP <=> H(+) + ADP + phosphoenolpyruvate  (intracellular)
   Genes: WRi_011560

15. ATP:oxaloacetate carboxy-lyase (transphosphorylating;phosphoenolpyruvate-forming), EC 4.1.1.49
   CO(2) + ADP + phosphoenolpyruvate <=> ATP + oxaloacetate  (intracellular)

16. (S)-Lactate:NAD+ oxidoreductase, EC 1.1.1.27
   H(+) + NADH(2-) + pyruvate <=> (S)-lactate + NAD(+)  (intracellular)
   Genes: MetaCyc_GHAN_1224_MONOMER

17. D-Fructose-1,6-bisphosphate 1-phosphohydrolase, EC 3.1.3.11
   H2O + D-fructofuranose 1,6-bisphosphate(4-) <=> beta-D-fructofuranose 6-phosphate(2-) + phosphate  (intracellular)
   Genes: WRi_005270 or MetaCyc_GHAN_491_MONOMER

18. ATP:D-fructose-6-phosphate 1-phosphotransferase, EC 2.7.1.11
   H(+) + D-fructofuranose 1,6-bisphosphate(4-) + ADP <=> ATP + beta-D-fructofuranose 6-phosphate(2-)  (intracellular)
   Genes: WRi_005270

19. ADP:D-fructose-6-phosphate 1-phosphotransferase, EC 2.7.1.146
   H(+) + AMP + D-fructofuranose 1,6-bisphosphate(4-) <=> ADP + beta-D-fructofuranose 6-phosphate(2-)  (intracellular)
   Genes: WRi_005270

20. D-glucose-6-phosphate aldose-ketose-isomerase, EC 5.3.1.9
   beta-D-fructofuranose 6-phosphate(2-) <=> beta-D-glucose 6-phosphate(2-)  (intracellular)

21. alpha-D-Glucose 6-phosphate ketol-isomerase, EC 5.1.3.15, 5.3.1.9
   alpha-D-glucose 6-phosphate(2-) <=> beta-D-glucose 6-phosphate(2-)  (intracellular)

22. 3-phospho-D-glycerate 1,2-phosphomutase, EC 5.4.2.1, 5.4.2.4
   H(+) + 2,3-bisphosphonato-D-glycerate(5-) <=> 3-phosphonato-D-glyceroyl phosphate(4-)  (intracellular)
   Genes: MetaCyc_GHAN_785_MONOMER

Genes: WRi_012130, MetaCyc_GHAN_1145_MONOMER, WRi_002920, WRi_003250, WRi_004760, WRi_007260, WRi_011520, MetaCyc_GHAN_270_MONOMER, WRi_002510, MetaCyc_GHAN_230_MONOMER, WRi_008330, MetaCyc_GHAN_785_MONOMER, WRi_002690, WRi_001590, MetaCyc_GHAN_147_MONOMER, WRi_005270, MetaCyc_GHAN_491_MONOMER, WRi_003570, WRi_013360, WRi_011430, MetaCyc_GHAN_1077_MONOMER, WRi_011560, MetaCyc_GHAN_247_MONOMER, MetaCyc_GHAN_1224_MONOMER

Subsystem: Glycolysis / Gluconeogenesis